# Quorum sensing - Variovorax sp. PMC12
KEGG pathway vam02024
Organism: Variovorax sp. PMC12 (Prokaryotes > Bacteria > Betaproteobacteria > Variovorax)
Projected from a reference pathway through KEGG orthologs, so not all of it need apply to this organism.
Class: Cellular Processes > Cellular community - prokaryotes

Interactions and regulation (reference wiring, genes placed by orthology)
* Key: -> activation, -| inhibition, => induced expression, =| repressed expression, --- binding, -+- dissociation, ..> indirect effect, -/- lost interaction, ... state change.
* C4F17_14330 [glrK] -> C4F17_14340 [glrR] (phosphorylation)
* C4F17_02735 [qsmR]/C4F17_08165 [qsmR] => C4F17_25805 [flhC]; C4F17_10195 [flhD]/C4F17_25800 [flhD]

Genes
* C4F17_03070: RNA-binding protein Hfq [K03666]
* C4F17_15875: anthranilate synthase component I [K01657; EC 4.1.3.27]
* C4F17_15865: anthranilate/aminodeoxychorismate synthase component II [K01658; EC 4.1.3.27]
* C4F17_14460: 3-deoxy-7-phosphoheptulonate synthase [K01626; EC 2.5.1.54]
* C4F17_25690: 3-deoxy-7-phosphoheptulonate synthase [K01626; EC 2.5.1.54]
* C4F17_14330: two-component sensor histidine kinase [K07711; EC 2.7.13.3]
* C4F17_14340: two-component system response regulator GlrR [K07715]
* C4F17_10195: flagellar transcriptional activator FlhD [K02403]
* C4F17_25800: flagellar transcriptional regulator FlhD [K02403]
* C4F17_25805: flagellar transcriptional regulator FlhC [K02402]
* C4F17_20780: two-component system response regulator KdpE [K07667]
* C4F17_30365: hypothetical protein [K20268]
* C4F17_09000: ABC transporter substrate-binding protein [K02055]
* C4F17_12645: ABC transporter substrate-binding protein [K02055]
* C4F17_17245: spermidine/putrescine ABC transporter substrate-binding protein [K02055]
* C4F17_21070: iron ABC transporter substrate-binding protein [K02055]
* C4F17_21695: ABC transporter substrate-binding protein [K02055]
* C4F17_09010: ABC transporter permease [K02053]
* C4F17_12650: ABC transporter permease [K02053]
* C4F17_12655: ABC transporter permease [K02053]
* C4F17_17225: ABC transporter permease [K02053]
* C4F17_21065: ABC transporter permease [K02053]
* C4F17_21080: ABC transporter permease [K02053]
* C4F17_21680: ABC transporter permease [K02053]
* C4F17_09005: ABC transporter permease [K02054]
* C4F17_17220: ABC transporter permease [K02054]
* C4F17_21685: ABC transporter permease [K02054]
* C4F17_08995: Fe3+/spermidine/putrescine ABC transporter ATP-binding protein [K02052]
* C4F17_12660: ABC transporter ATP-binding protein [K02052]
* C4F17_17215: Fe3+/spermidine/putrescine ABC transporter ATP-binding protein [K02052]
* C4F17_21075: ABC transporter ATP-binding protein [K02052]
* C4F17_00170: ABC transporter substrate-binding protein [K01999]
* C4F17_04540: branched-chain amino acid ABC transporter substrate-binding protein [K01999]
* C4F17_04545: branched-chain amino acid ABC transporter substrate-binding protein [K01999]
* C4F17_05925: branched-chain amino acid ABC transporter substrate-binding protein [K01999]
* C4F17_07455: ABC transporter permease [K01999]
* C4F17_08225: amino acid ABC transporter substrate-binding protein [K01999]
* C4F17_08740: ABC transporter permease [K01999]
* C4F17_08745: ABC transporter permease [K01999]
* C4F17_08915: branched-chain amino acid ABC transporter substrate-binding protein [K01999]
* C4F17_10510: branched-chain amino acid ABC transporter substrate-binding protein [K01999]
* C4F17_10560: ABC transporter substrate-binding protein [K01999]
* C4F17_10870: branched-chain amino acid ABC transporter substrate-binding protein [K01999]
* C4F17_10885: branched-chain amino acid ABC transporter substrate-binding protein [K01999]
* C4F17_10890: branched-chain amino acid ABC transporter substrate-binding protein [K01999]
* C4F17_12855: branched-chain amino acid ABC transporter substrate-binding protein [K01999]
* C4F17_15185: ABC transporter substrate-binding protein [K01999]
* C4F17_16895: ABC transporter substrate-binding protein [K01999]
* C4F17_16970: ABC transporter substrate-binding protein [K01999]
* C4F17_17915: ABC transporter substrate-binding protein [K01999]
* C4F17_18185: ABC transporter substrate-binding protein [K01999]
* C4F17_18335: amino acid ABC transporter substrate-binding protein [K01999]
* C4F17_18590: ABC transporter permease [K01999]
* C4F17_18650: ABC transporter permease [K01999]
* C4F17_18765: ABC transporter substrate-binding protein [K01999]
* C4F17_19445: branched chain amino acid ABC transporter substrate-binding protein [K01999]
* C4F17_20670: ABC transporter permease [K01999]
* C4F17_21210: ABC transporter substrate-binding protein [K01999]
* C4F17_22040: branched-chain amino acid ABC transporter substrate-binding protein [K01999]
* C4F17_23175: branched-chain amino acid ABC transporter substrate-binding protein [K01999]
* C4F17_23440: ABC transporter substrate-binding protein [K01999]
* C4F17_23685: branched-chain amino acid ABC transporter substrate-binding protein [K01999]
* C4F17_27835: ABC transporter substrate-binding protein [K01999]
* C4F17_28035: branched-chain amino acid ABC transporter substrate-binding protein [K01999]
* C4F17_28185: branched-chain amino acid ABC transporter substrate-binding protein [K01999]
* C4F17_28440: ABC transporter substrate-binding protein [K01999]
* C4F17_29485: ABC transporter permease [K01999]
* C4F17_29565: branched chain amino acid ABC transporter substrate-binding protein [K01999]
* C4F17_29615: branched-chain amino acid ABC transporter substrate-binding protein [K01999]
* C4F17_29735: ABC transporter substrate-binding protein [K01999]
* C4F17_31640: branched-chain amino acid ABC transporter substrate-binding protein [K01999]
* C4F17_00175: branched-chain amino acid ABC transporter permease [K01997]
* C4F17_04550: branched-chain amino acid ABC transporter permease [K01997]
* C4F17_07435: branched-chain amino acid ABC transporter permease [K01997]
* C4F17_08220: branched-chain amino acid ABC transporter permease [K01997]
* C4F17_08735: branched-chain amino acid ABC transporter permease [K01997]
* C4F17_10505: branched-chain amino acid ABC transporter permease [K01997]
* C4F17_10565: branched-chain amino acid ABC transporter permease [K01997]
* C4F17_10865: branched-chain amino acid ABC transporter permease [K01997]
* C4F17_12530: branched-chain amino acid ABC transporter permease [K01997]
* C4F17_12860: branched-chain amino acid ABC transporter permease [K01997]
* C4F17_16900: branched-chain amino acid ABC transporter permease [K01997]
* C4F17_16965: branched-chain amino acid ABC transporter permease [K01997]
* C4F17_17910: ABC transporter permease [K01997]
* C4F17_18190: branched-chain amino acid ABC transporter permease [K01997]
* C4F17_18600: branched-chain amino acid ABC transporter permease [K01997]
* C4F17_20680: branched-chain amino acid ABC transporter permease [K01997]
* C4F17_21185: branched-chain amino acid ABC transporter permease [K01997]
* C4F17_23180: branched-chain amino acid ABC transporter permease [K01997]
* C4F17_23455: branched-chain amino acid ABC transporter permease [K01997]
* C4F17_23680: branched-chain amino acid ABC transporter permease [K01997]
* C4F17_27830: branched-chain amino acid ABC transporter permease [K01997]
* C4F17_28040: branched-chain amino acid ABC transporter permease [K01997]
* C4F17_28190: branched-chain amino acid ABC transporter permease [K01997]
* C4F17_28445: branched-chain amino acid ABC transporter permease [K01997]
* C4F17_29475: branched-chain amino acid ABC transporter permease [K01997]
* C4F17_29620: branched-chain amino acid ABC transporter permease [K01997]
* C4F17_29715: branched-chain amino acid ABC transporter permease [K01997]
* C4F17_31620: branched-chain amino acid ABC transporter permease [K01997]
* C4F17_00180: branched-chain amino acid ABC transporter permease [K01998]
* C4F17_04555: branched-chain amino acid ABC transporter permease [K01998]
* C4F17_07430: branched-chain amino acid ABC transporter permease [K01998]
* C4F17_08215: ABC transporter [K01995]
* C4F17_08730: branched-chain amino acid ABC transporter permease [K01998]
* C4F17_10500: branched-chain amino acid ABC transporter permease [K01998]
* C4F17_10570: branched-chain amino acid ABC transporter permease [K01998]
* C4F17_10860: metal-dependent hydrolase [K01995]
* C4F17_12525: ABC transporter ATP-binding protein [K01998]
* C4F17_12865: metal-dependent hydrolase [K01995]
* C4F17_16905: branched-chain amino acid ABC transporter permease [K01998]
* C4F17_16960: branched-chain amino acid ABC transporter permease [K01998]
* C4F17_18195: branched-chain amino acid ABC transporter permease [K01998]
* C4F17_18605: branched-chain amino acid ABC transporter permease [K01998]
* C4F17_20675: branched-chain amino acid ABC transporter permease [K01998]
* C4F17_21190: branched-chain amino acid ABC transporter permease [K01998]
* C4F17_23185: ABC transporter ATP-binding protein [K01995]
* C4F17_23460: branched-chain amino acid ABC transporter permease [K01998]
* C4F17_23675: metal-dependent hydrolase [K01995]
* C4F17_27825: branched-chain amino acid ABC transporter permease [K01998]
* C4F17_28045: branched-chain amino acid ABC transporter permease [K01998]
* C4F17_28195: branched-chain amino acid ABC transporter permease [K01998]
* C4F17_28450: branched-chain amino acid ABC transporter permease [K01998]
* C4F17_29480: branched-chain amino acid ABC transporter permease [K01998]
* C4F17_29625: metal-dependent hydrolase [K01995]
* C4F17_29720: branched-chain amino acid ABC transporter permease [K01998]
* C4F17_31625: branched-chain amino acid ABC transporter permease [K01998]
* C4F17_00185: branched-chain amino acid ABC transporter ATP-binding protein [K01995]
* C4F17_04560: ABC transporter ATP-binding protein [K01995]
* C4F17_07445: ABC transporter ATP-binding protein [K01995]
* C4F17_08760: ABC transporter ATP-binding protein [K01995]
* C4F17_10495: ABC transporter ATP-binding protein [K01995]
* C4F17_10575: ABC transporter ATP-binding protein [K01995]
* C4F17_12520: ABC transporter ATP-binding protein [K01995]
* C4F17_16910: ABC transporter ATP-binding protein [K01995]
* C4F17_16955: ABC transporter ATP-binding protein [K01995]
* C4F17_17905: ABC transporter ATP-binding protein [K01995]
* C4F17_18200: branched-chain amino acid ABC transporter ATP-binding protein [K01995]
* C4F17_18610: ABC transporter ATP-binding protein [K01995]
* C4F17_18750: ABC transporter ATP-binding protein [K01995]
* C4F17_20685: ABC transporter ATP-binding protein [K01995]
* C4F17_21195: ABC transporter ATP-binding protein [K01995]
* C4F17_23445: ABC transporter ATP-binding protein [K01995]
* C4F17_27820: ABC transporter ATP-binding protein [K01995]
* C4F17_28050: ABC transporter ATP-binding protein [K01995]
* C4F17_28200: ABC transporter ATP-binding protein [K01995]
* C4F17_28455: ABC transporter ATP-binding protein [K01995]
* C4F17_29470: ABC transporter ATP-binding protein [K01995]
* C4F17_29725: branched-chain amino acid ABC transporter [K01995]
* C4F17_31630: ABC transporter ATP-binding protein [K01995]
* C4F17_00190: ABC transporter ATP-binding protein [K01996]
* C4F17_04565: ABC transporter ATP-binding protein [K01996]
* C4F17_07440: ABC transporter ATP-binding protein [K01996]
* C4F17_08210: ABC transporter ATP-binding protein [K01996]
* C4F17_08755: ABC transporter ATP-binding protein [K01996]
* C4F17_10490: ABC transporter ATP-binding protein [K01996]
* C4F17_10580: ABC transporter ATP-binding protein [K01996]
* C4F17_10855: ABC transporter ATP-binding protein [K01996]
* C4F17_12515: ABC transporter ATP-binding protein [K01996]
* C4F17_12870: ABC transporter ATP-binding protein [K01996]
* C4F17_16915: ABC transporter ATP-binding protein [K01996]
* livF (C4F17_16950): branched-chain amino acid ABC transporter ATP-binding protein [K01996]
* C4F17_17900: ABC transporter ATP-binding protein [K01996]
* C4F17_18205: ABC transporter ATP-binding protein [K01996]
* C4F17_18615: ABC transporter ATP-binding protein [K01996]
* C4F17_18745: ABC transporter ATP-binding protein [K01996]
* C4F17_20660: ABC transporter ATP-binding protein [K01996]
* C4F17_21200: ABC transporter ATP-binding protein [K01996]
* C4F17_23190: ABC transporter ATP-binding protein [K01996]
* C4F17_23450: ABC transporter ATP-binding protein [K01996]
* C4F17_23670: ABC transporter ATP-binding protein [K01996]
* livF (C4F17_27815): branched-chain amino acid ABC transporter ATP-binding protein [K01996]
* C4F17_28055: ABC transporter ATP-binding protein [K01996]
* C4F17_28205: ABC transporter ATP-binding protein [K01996]
* C4F17_28460: ABC transporter ATP-binding protein [K01996]
* C4F17_29495: ABC transporter ATP-binding protein [K01996]
* C4F17_29630: ABC transporter ATP-binding protein [K01996]
* C4F17_31635: ABC transporter ATP-binding protein [K01996]
* C4F17_10185: hypothetical protein [K20276]
* C4F17_10220: hypothetical protein [K20276]
* C4F17_10095: AMP-dependent synthetase [K01897; EC 6.2.1.3]
* C4F17_11975: o-succinylbenzoate--CoA ligase [K01897; EC 6.2.1.3]
* C4F17_16690: long-chain-fatty-acid--CoA ligase [K01897; EC 6.2.1.3]
* C4F17_16730: dicarboxylate--CoA ligase PimA [K01897; EC 6.2.1.3]
* C4F17_20690: long-chain fatty acid--CoA ligase [K01897; EC 6.2.1.3]
* C4F17_21205: long-chain fatty acid--CoA ligase [K01897; EC 6.2.1.3]
* C4F17_21505: 4-coumarate--CoA ligase [K01897; EC 6.2.1.3]
* C4F17_22050: AMP-dependent synthetase [K01897; EC 6.2.1.3]
* C4F17_22205: long-chain fatty acid--CoA ligase [K01897; EC 6.2.1.3]
* C4F17_30785: long-chain fatty acid--CoA ligase [K01897; EC 6.2.1.3]
* C4F17_06465: Crp/Fnr family transcriptional regulator [K10914]
* C4F17_07825: Crp/Fnr family transcriptional regulator [K10914]
* C4F17_08000: Crp/Fnr family transcriptional regulator [K10914]
* C4F17_08410: Crp/Fnr family transcriptional regulator [K10914]
* C4F17_08445: Crp/Fnr family transcriptional regulator [K10914]
* C4F17_12550: Crp/Fnr family transcriptional regulator [K10914]
* C4F17_18635: Crp/Fnr family transcriptional regulator [K10914]
* C4F17_19095: cyclic nucleotide-binding domain-containing protein [K10914]
* C4F17_19430: Crp/Fnr family transcriptional regulator [K10914]
* C4F17_20695: Crp/Fnr family transcriptional regulator [K10914]
* C4F17_23605: cyclic nucleotide-binding protein [K10914]
* C4F17_28235: Crp/Fnr family transcriptional regulator [K10914]
* C4F17_32125: Crp/Fnr family transcriptional regulator [K10914]
* C4F17_02735: IclR family transcriptional regulator [K20329]
* C4F17_08165: IclR family transcriptional regulator [K20329]
* ribD (C4F17_07685): bifunctional diaminohydroxyphosphoribosylaminopyrimidine deaminase/5-amino-6-(5-phosphoribosylamino)uracil reductase RibD [K11752; EC 3.5.4.26, 1.1.1.193]
* C4F17_20745: efflux transporter periplasmic adaptor subunit [K18306]
* C4F17_20740: multidrug efflux protein [K18307]
* C4F17_04350: RND transporter [K18139]
* C4F17_08780: RND transporter [K18139]
* C4F17_09390: RND transporter [K18139]
* C4F17_11635: transporter [K18139]
* C4F17_21795: multidrug transporter [K18139]
* C4F17_26040: RND transporter [K18139]
* C4F17_28320: RND transporter [K18139]
* C4F17_31820: multidrug transporter [K18139]
* C4F17_31930: RND transporter [K18139]
* C4F17_01320: peptide ABC transporter substrate-binding protein [K02035]
* C4F17_09325: peptide ABC transporter substrate-binding protein [K02035]
* C4F17_10305: ABC transporter substrate-binding protein [K02035]
* C4F17_10660: peptide ABC transporter permease [K02035]
* C4F17_13040: peptide ABC transporter [K02035]
* C4F17_13700: ABC transporter substrate-binding protein [K02035]
* C4F17_23955: ABC transporter substrate-binding protein [K02035]
* C4F17_23960: ABC transporter substrate-binding protein [K02035]
* C4F17_28570: ABC transporter substrate-binding protein [K02035]
* C4F17_29030: ABC transporter substrate-binding protein [K02035]
* C4F17_31115: peptide ABC transporter substrate-binding protein [K02035]
* C4F17_31860: ABC transporter substrate-binding protein [K02035]
* C4F17_01315: ABC transporter permease [K02033]
* C4F17_09320: peptide ABC transporter [K02033]
* C4F17_10285: ABC transporter permease [K02033]
* C4F17_10665: ABC transporter permease [K02033]
* C4F17_13030: ABC transporter permease [K02033]
* C4F17_13710: ABC transporter permease [K02033]
* C4F17_23980: ABC transporter permease [K02033]
* C4F17_28575: ABC transporter permease [K02033]
* C4F17_29025: ABC transporter permease [K02033]
* C4F17_31110: ABC transporter permease [K02033]
* C4F17_31875: ABC transporter permease [K02033]
* C4F17_01310: ABC transporter permease [K02034]
* C4F17_09315: ABC transporter permease [K02034]
* C4F17_10290: peptide ABC transporter permease [K02034]
* C4F17_10670: peptide ABC transporter permease [K02034]
* C4F17_13025: ABC transporter permease [K02034]
* C4F17_13695: ABC transporter permease [K02034]
* C4F17_23975: peptide ABC transporter permease [K02034]
* C4F17_28580: DNA-directed RNA polymerase subunit alpha [K02034]
* C4F17_29020: ABC transporter permease [K02034]
* C4F17_31105: ABC transporter permease [K02034]
* C4F17_31870: peptide ABC transporter permease [K02034]
* C4F17_01305: microcin ABC transporter ATP-binding protein [K02031]
* C4F17_09310: microcin ABC transporter ATP-binding protein [K02031]
* C4F17_10295: ABC transporter ATP-binding protein [K02031]
* C4F17_10675: ABC transporter ATP-binding protein [K02031]
* dppD (C4F17_13020): dipeptide ABC transporter ATP-binding protein DppD [K02031]
* C4F17_13690: methionine ABC transporter ATP-binding protein [K02031]
* C4F17_23970: ABC transporter ATP-binding protein [K02031]
* C4F17_28585: ABC transporter [K02031]
* C4F17_29015: ABC transporter ATP-binding protein [K02031]
* C4F17_31100: ABC transporter ATP-binding protein [K02031]
* C4F17_10300: peptide ABC transporter ATP-binding protein [K02032]
* C4F17_10680: peptide ABC transporter substrate-binding protein [K02032]
* C4F17_13015: peptide ABC transporter ATP-binding protein [K02032]
* C4F17_13685: dipeptide ABC transporter ATP-binding protein [K02032]
* C4F17_23965: peptide ABC transporter ATP-binding protein [K02032]
* C4F17_31095: peptide ABC transporter ATP-binding protein [K02032]
* C4F17_31865: glutathione ABC transporter ATP-binding protein [K02032]
* C4F17_19085: membrane protein insertase YidC [K03217]
* C4F17_15810: preprotein translocase subunit SecE [K03073]
* C4F17_08885: preprotein translocase subunit SecG [K03075]
* C4F17_20445: preprotein translocase subunit SecY [K03076]
* C4F17_20055: preprotein translocase subunit YajC [K03210]
* C4F17_24725: preprotein translocase subunit SecA [K03070; EC 7.4.2.8]
* C4F17_23845: signal recognition particle-docking protein FtsY [K03110]
* C4F17_25110: protein-export chaperone SecB [K03071]
* C4F17_14370: signal recognition particle protein [K03106; EC 3.6.5.4]
* C4F17_05065: phospholipase C, phosphocholine-specific [K01114; EC 3.1.4.3]
* C4F17_32630: phospholipase C, phosphocholine-specific [K01114; EC 3.1.4.3]
